Organism: Mus musculus

Inferred computationally, by protein orthology, from the curated human pathway; names of forms and residue numbers follow that pathway's proteins.

Steps in order:

(1) TRADD:TRAF2:RIP1 dissociates from TNF-α:TNFR1
Equation: TNF-α:TNFR1:TRADD:RIPK1:TRAF2 [plasma membrane] → TNF-α trimer:TNFR1 trimer [plasma membrane] + TRAF2:TRADD:RIPK1 [cytosol]
Inhibitors (-): TNF-α:TNFR1:TRADD:polyUb-RIPK1:TRAF2:MIB2 [plasma membrane] | TNF-alpha:TNFR1:TRADD:p-T189,K63,M1polyUb-RIPK1:BIRC2,3,4:LUBAC:SPATA2:CYLD:TBK1,IKBKE [plasma membrane]
Where:
  TNF-α:TNFR1:TRADD:RIPK1:TRAF2 = complex of TNF-α trimer:TNFR1 trimer, 3 TRADD, RIPK1, 3 TRAF2
  TNF-α trimer:TNFR1 trimer = any of TNF-α:TNFR1, soluble TNF-α:TNFR1
  TNF-α:TNFR1 = complex of 3 TNFRSF1A(30-45) (Tnfrsf1a), TNF(1-233) trimer
  TNF(1-233) trimer = complex of 3 TNF(1-233)
  soluble TNF-α:TNFR1 = complex of 3 TNFRSF1A(30-45) (Tnfrsf1a), TNF-α trimer, soluble form
  TNF-α trimer, soluble form = complex of 3 TNF(77-233)
  TRAF2:TRADD:RIPK1 = complex of 3 TRADD, RIPK1, 3 TRAF2
  TNF-α:TNFR1:TRADD:polyUb-RIPK1:TRAF2:MIB2 = complex of TNF-α trimer:TNFR1 trimer, 3 TRADD, MIB2, polyUb-K377,K604,K634-RIPK1 (Ripk1), 3 TRAF2
  polyUb-K377,K604,K634-RIPK1 (Ripk1): with ubiquitinylated lysine at 377, ubiquitinylated lysine at 604, ubiquitinylated lysine at 634
  TNF-alpha:TNFR1:TRADD:p-T189,K63,M1polyUb-RIPK1:BIRC2,3,4:LUBAC:SPATA2:CYLD:TBK1,IKBKE = complex of CYLD:SPATA2:LUBAC, TNF-α trimer:TNFR1 trimer, phospho-K63,M1polyUb, p-T189-RIPK1 (Ripk1), 3 TRADD, BIRC2,3,4, activated TBK1, IKBKE homodimers, 3 TRAF2
  CYLD:SPATA2:LUBAC = complex of 2 LUBAC, 2 CYLD, 2 SPATA2
  LUBAC = complex of RNF31, Sharpin, RBCK1
  phospho-K63,M1polyUb, p-T189-RIPK1 (Ripk1): with ubiquitinylated lysine at 377, ubiquitinylated lysine at 627, O-phospho-L-threonine at 189
  BIRC2,3,4 = any of BIRC2, BIRC3, XIAP
  activated TBK1, IKBKE homodimers = any of p-S172-IKBKE:p-S172-IKBKE, p-S172-TBK1:p-S172-TBK1
  p-S172-IKBKE:p-S172-IKBKE = complex of 2 p-S172-IKBKE (Ikbke)
  p-S172-IKBKE (Ikbke): with O-phospho-L-serine at 172
  p-S172-TBK1:p-S172-TBK1 = complex of 2 p-S172-Tbk1
  p-S172-Tbk1: with O-phospho-L-serine at 172
PMID: 12887920, 12721308
Follows, from another pathway: TNF:TNFR1 binds TRADD, TRAF2 and RIPK1
Leads to: step 2
Leads on, in another pathway, to: ULK1 phosphorylates RIPK1 at S357; MK2 phosphorylates RIPK1 at S320

(2) TRADD:TRAF2:RIP1 binds FADD
Equation: TRAF2:TRADD:RIPK1 + 2 FADD → TRADD:TRAF2:RIPK1:FADD
Compartment: cytosol
Activated by: RIPK1 deubiquitinases
Inhibitors (-): TRAF2:TRADD:p-S357-RIPK1 | TRAF2:TRADD:p-S320-RIPK1
Where:
  TRADD:TRAF2:RIPK1:FADD = complex of TRAF2:TRADD:RIPK1, 2 FADD
  TRAF2:TRADD:p-S357-RIPK1 = complex of 3 TRADD, p-S357-RIPK1 (Ripk1), 3 TRAF2
  p-S357-RIPK1 (Ripk1): with O-phospho-L-serine at 357
  RIPK1 deubiquitinases = any of CYLD, Tnfaip3, USP4, USP21, USP2, OTUD7B, OTUD1
  TRAF2:TRADD:p-S320-RIPK1 = complex of p-S320-RIPK1 (Ripk1), 3 TRADD, 3 TRAF2
  p-S320-RIPK1 (Ripk1): with O-phospho-L-serine at 320
PMID: 12887920
Leads on, in another pathway, to: FLIP(L) and procaspase-8 form heterodimer in TNF signaling; RIPK1 is cleaved by CASP8

Participating genes (23): Birc2, Birc3, Cyld, Fadd, Ikbke, Mib2, Otud1, Otud7b, Rbck1, Ripk1, Rnf31, Sharpin, Spata2, Tbk1, Tnf, Tnfaip3, Tnfrsf1a, Tradd, Traf2, Usp2, Usp21, Usp4, Xiap

Pathway: TNFR1-induced proapoptotic signaling
Reactome R-MMU-5357786; GO: death-inducing signaling complex assembly (GO:0071550)

Part of: TNF signaling

PMID: 12887920, 9933632, 9765224, 16987412, 15357952, 11717445, 12505355, 12752666, 14644197